Pathway: Carbapenem biosynthesis - Streptomyces laurentii
KEGG pathway slau00332
Organism: Streptomyces laurentii (Prokaryotes > Bacteria > Actinomycetota > Streptomyces)
The steps and any description are KEGG's general ones. This genome's genes are matched to them by orthology.
Class: Metabolism > Biosynthesis of other secondary metabolites

[Reactions]
* L-Glutamate => L-Glutamyl 5-phosphate. ATP + L-Glutamate <=> ADP + L-Glutamyl 5-phosphate (R00239, EC 2.7.2.11). Catalysed by glutamate 5-kinase: SLA_2258.
* L-Glutamyl 5-phosphate => L-Glutamate 5-semialdehyde. L-Glutamate 5-semialdehyde + Orthophosphate + NADP+ <=> L-Glutamyl 5-phosphate + NADPH + H+ (R03313, EC 1.2.1.41). Catalysed by glutamate-5-semialdehyde dehydrogenase: SLA_2256.
* OA-6129 C => Deacetylepithienamycin F. OA-6129 C + H2O <=> Deacetylepithienamycin F + Pantothenate (R10752, EC 3.5.1.-). Catalysed by putative pantetheine hydrolase: SLA_0668.
* C23073 => 8-Dehydroxythienamycin. C23073 + H2O <=> 8-Dehydroxythienamycin + Pantothenate (R13547). Catalysed by putative pantetheine hydrolase: SLA_0668.
